# Enzyme classification > EC_2 transferases > EC_2.2 transferase transferring aldehyde or ketonic group

Organism: Prasinoderma coloniale
Source: MapMan bin assignment (PLAZA 5.0)

Genes assigned to this bin (2):
- PRCOL_00004111
- PRCOL_00004269

Identifier: 50.2.2
Parent bin: Enzyme classification > EC_2 transferases
